A KEGG organism pathway
Organism: Streptomyces roseicoloratus (Prokaryotes > Bacteria > Actinomycetota > Streptomyces)
Projected from a reference pathway through KEGG orthologs, so not all of it need apply to this organism.

Reaction sequence 1 (genes listed for only part of it)
Step 1: Pyruvate => (S)-2-Acetolactate. (S)-2-Acetolactate + CO2 <=> 2 Pyruvate (R00226, EC 2.2.1.6). Catalysed by acetolactate synthase I/II/III large subunit: RGF97_02010, RGF97_08740; acetolactate synthase I/III small subunit: ilvN (RGF97_08735).
Step 2: (S)-2-Acetolactate <=> 3-Hydroxy-3-methyl-2-oxobutanoic acid. Reaction R05071. No gene is listed for this step.
Step 3: 3-Hydroxy-3-methyl-2-oxobutanoic acid <=> (R)-2,3-Dihydroxy-3-methylbutanoate. Reaction R04440. No gene is listed for this step.
Step 4: (R)-2,3-Dihydroxy-3-methylbutanoate => 3-Methyl-2-oxobutanoic acid. (R)-2,3-Dihydroxy-3-methylbutanoate <=> 3-Methyl-2-oxobutanoic acid + H2O (R04441, EC 4.2.1.9). Catalysed by dihydroxy-acid dehydratase: ilvD (RGF97_18715).
Step 5: 3-Methyl-2-oxobutanoic acid => L-Valine. L-Valine + 2-Oxoglutarate <=> 3-Methyl-2-oxobutanoic acid + L-Glutamate (R01214, EC 2.6.1.42). Catalysed by branched-chain amino acid aminotransferase: RGF97_08660, RGF97_28335.
Step 6: New starting compound: 2-Oxobutanoate => (S)-2-Aceto-2-hydroxybutanoate. Pyruvate + 2-Oxobutanoate <=> (S)-2-Aceto-2-hydroxybutanoate + CO2 (R08648, EC 2.2.1.6). Catalysed by acetolactate synthase I/II/III large subunit: RGF97_02010, RGF97_08740; acetolactate synthase I/III small subunit: ilvN.
Step 7: (S)-2-Aceto-2-hydroxybutanoate <=> (R)-3-Hydroxy-3-methyl-2-oxopentanoate. Reaction R05069. No gene is listed for this step.
Step 8: (R)-3-Hydroxy-3-methyl-2-oxopentanoate <=> (R)-2,3-Dihydroxy-3-methylpentanoate. Reaction R05068. No gene is listed for this step.
Step 9: (R)-2,3-Dihydroxy-3-methylpentanoate => (S)-3-Methyl-2-oxopentanoic acid. (R)-2,3-Dihydroxy-3-methylpentanoate <=> (S)-3-Methyl-2-oxopentanoic acid + H2O (R05070, EC 4.2.1.9). Catalysed by dihydroxy-acid dehydratase: ilvD.
Step 10: (S)-3-Methyl-2-oxopentanoic acid => L-Isoleucine. L-Isoleucine + 2-Oxoglutarate <=> (S)-3-Methyl-2-oxopentanoic acid + L-Glutamate (R02199, EC 2.6.1.42). Catalysed by branched-chain amino acid aminotransferase: RGF97_08660, RGF97_28335.

Reaction sequence 2
Step 1: 3-Methyl-2-oxobutanoic acid + Acetyl-CoA => alpha-Isopropylmalate. alpha-Isopropylmalate + CoA <=> Acetyl-CoA + 3-Methyl-2-oxobutanoic acid + H2O (R01213, EC 2.3.3.13). Catalysed by 2-isopropylmalate synthase: cimA (RGF97_08620), leuA (RGF97_23335).
Step 2: alpha-Isopropylmalate <=> (2R,3S)-3-Isopropylmalate. alpha-Isopropylmalate <=> 2-Isopropylmaleate + H2O (R03968, EC 4.2.1.33). Catalysed by 3-isopropylmalate/(R)-2-methylmalate dehydratase small subunit: leuD (RGF97_08455). Then: (2R,3S)-3-Isopropylmalate <=> 2-Isopropylmaleate + H2O (R04001, EC 4.2.1.33). Catalysed by 3-isopropylmalate/(R)-2-methylmalate dehydratase small subunit: leuD.
Step 3: (2R,3S)-3-Isopropylmalate => 4-Methyl-2-oxopentanoate. (2R,3S)-3-Isopropylmalate + NAD+ <=> (2S)-2-Isopropyl-3-oxosuccinate + NADH + H+ (R04426, EC 1.1.1.85). Catalysed by 3-isopropylmalate dehydrogenase: RGF97_08665. Then: 4-Methyl-2-oxopentanoate + CO2 <=> (2S)-2-Isopropyl-3-oxosuccinate (R01652). Non-enzymatic.

Further reactions
L-Threonine => 2-Oxobutanoate. L-Threonine <=> 2-Oxobutanoate + Ammonia (R00996, EC 4.3.1.19). Catalysed by threonine dehydratase: ilvA (RGF97_11465).
(R)-2-Methylmalate => 2-Methylmaleate. (R)-2-Methylmalate <=> 2-Methylmaleate + H2O (R03896, EC 4.2.1.35). Catalysed by 3-isopropylmalate/(R)-2-methylmalate dehydratase small subunit: leuD.
2-Methylmaleate => D-erythro-3-Methylmalate. 2-Methylmaleate + H2O <=> D-erythro-3-Methylmalate (R03898, EC 4.2.1.35). Catalysed by 3-isopropylmalate/(R)-2-methylmalate dehydratase small subunit: leuD.
D-erythro-3-Methylmalate => 2-Oxobutanoate. 2-Oxobutanoate + CO2 + NADH + H+ <=> D-erythro-3-Methylmalate + NAD+ (R00994, EC 1.1.1.85). Catalysed by 3-isopropylmalate dehydrogenase: RGF97_08665.
3-Methyl-2-oxobutanoic acid <=> L-Valine. L-Valine + Pyruvate <=> 3-Methyl-2-oxobutanoic acid + L-Alanine (R01215, EC 2.6.1.66). Catalysed by alanine-synthesizing transaminase: RGF97_11240.
L-Leucine <=> 4-Methyl-2-oxopentanoate. L-Leucine + 2-Oxoglutarate <=> 4-Methyl-2-oxopentanoate + L-Glutamate (R01090, EC 2.6.1.42). Catalysed by branched-chain amino acid aminotransferase: RGF97_08660, RGF97_28335.

Name of this pathway: Valine, leucine and isoleucine biosynthesis - Streptomyces roseicoloratus
KEGG pathway sroc00290
Class: Metabolism > Amino acid metabolism
